S-adenosyl-L-methionine biosynthesis in Coprinopsis cinerea okayama7#130

Class: Amino-acid biosynthesis. Proteins placed by automatic annotation (unreviewed entries).

Sub-pathway: S-adenosyl-L-methionine from L-methionine
Step 1 of 1: methionine adenosyltransferase (EC 2.5.1.6). Genes: CC1G_01221 (A8NEX9)
  L-methionine + ATP + H2O = S-adenosyl-L-methionine + phosphate + diphosphate [RHEA:21080]

Not placed at a step:
Other members. Genes: CC1G_03549 (A8NCJ1)
